MapMan bin: Carbohydrate metabolism > nucleotide sugar biosynthesis
Species: Chondrus crispus
Database: MapMan bin assignment (Mercator4 X4, Ensembl Plants 39)
Identifier: 3.8
Parent bin: Carbohydrate metabolism
Child terms with annotated genes: Carbohydrate metabolism > nucleotide sugar biosynthesis > GDP-D-mannose synthesis (1); Carbohydrate metabolism > nucleotide sugar biosynthesis > UDP-D-glucuronic acid synthesis (4); Carbohydrate metabolism > nucleotide sugar biosynthesis > UDP-D-galacturonic acid synthesis (2); Carbohydrate metabolism > nucleotide sugar biosynthesis > UDP-D-xylose synthesis (2); Carbohydrate metabolism > nucleotide sugar biosynthesis > UDP-D-glucose 4-epimerase (1); Carbohydrate metabolism > nucleotide sugar biosynthesis > UDP-N-acetylglucosamine synthesis (3)

Carbohydrate metabolism > nucleotide sugar biosynthesis > GDP-D-mannose synthesis (1):
- CHC_T00009182001 (mannose-1-phosphate guanylyltransferase)

Carbohydrate metabolism > nucleotide sugar biosynthesis > UDP-D-glucuronic acid synthesis (4):
CHC_T00000045001, CHC_T00008380001, CHC_T00008869001, CHC_T00009031001

Carbohydrate metabolism > nucleotide sugar biosynthesis > UDP-D-galacturonic acid synthesis (2):
CHC_T00000999001, CHC_T00006831001

Carbohydrate metabolism > nucleotide sugar biosynthesis > UDP-D-xylose synthesis (2):
- CHC_T00008912001 (UDP-glucuronic acid decarboxylase UXS)
- CHC_T00008950001 (UDP-glucuronic acid decarboxylase UXS)

Carbohydrate metabolism > nucleotide sugar biosynthesis > UDP-D-glucose 4-epimerase (1):
CHC_T00009498001

Carbohydrate metabolism > nucleotide sugar biosynthesis > UDP-N-acetylglucosamine synthesis (3):
- CHC_T00000154001 (hypothetical protein)
- CHC_T00001867001 (hypothetical protein)
- CHC_T00003842001 (hypothetical protein)
